# Dcbld2
Organism: Rattus norvegicus (translated from human by orthology)
Modification: phosphorylation
Evidence: text mining, prediction, high-throughput screens or automatic expansion of pathway diagrams; not curated as such by hand; the effect may be indirect

Proteins and sites reported downstream:
Gsk3b: Ser9 [Sparser]